Organism: Haemonchus contortus. Proteins placed by automatic annotation (unreviewed entries).

Other members. Genes: A0A7I4XTS2, A0A7I4XTV5, A0A7I4XWX2, A0A7I4XX55, A0A7I4XX70, A0A7I4XY25, A0A7I4XY69, A0A7I4XYU3, A0A7I4Y0E3, A0A7I4Y1W7, A0A7I4Y641, A0A7I4Y9G6, A0A7I4YC93, A0A7I4YE24, A0A7I4YF37, A0A7I4YFU8, A0A7I4YGT8, A0A7I4YHH3, A0A7I4YIH7, A0A7I4YJS2, A0A7I4YMS9, A0A7I4YR60, A0A7I4Z0A0, A0A7I4Z0T1, A0A7I4Z3J5, A0A7I4Z6N8, A0A7I5E5C1, A0A7I5E7D3, A0A7I5E8C0, A0A7I5EA17, A0A7I5EBG9

Pathway: protein ubiquitination (protein modification) in Haemonchus contortus.
